MapMan bin: Protein biosynthesis > organelle machinery > plastidial ribosome > large ribosomal subunit proteome > component psRPL10 or mtRPL10
Species: Beta vulgaris
Database: MapMan bin assignment (PLAZA 5.0)
Identifier: 17.7.2.1.8
Parent bin: Protein biosynthesis > organelle machinery > plastidial ribosome > large ribosomal subunit proteome

Genes assigned to this bin (1):
- EL10Ac6g15306
